# Methane metabolism - Gilvimarinus sp. DA14
KEGG pathway gil00680
Organism: Gilvimarinus sp. DA14 (Prokaryotes > Bacteria > other Gammaproteobacteria > Gilvimarinus)
Genes are placed on KEGG's reference pathway by orthology. The organism may not use every step.
Class: Metabolism > Energy metabolism

Methane is metabolized principally by methanotrophs and methanogens in the global carbon cycle. Methanotrophs consume methane as the only source of carbon, while methanogens produce methane as a metabolic byproduct. Methylotrophs, which are microorganisms that can obtain energy for growth by oxidizing one-carbon compounds, such as methanol and methane, are situated between methanotrophs and methanogens. Methanogens can obtain energy for growth by converting a limited number of substrates to methane under anaerobic conditions. Three types of methanogenic pathways are known: CO2 to methane, methanol to methane, and acetate to methane. Methanogens use 2-mercaptoethanesulfonate (CoM; coenzyme M) as the terminal methyl carrier in methanogenesis and have four enzymes for CoM biosynthesis. Coenzyme B-Coenzyme M heterodisulfide reductase (Hdr), requiring for the final reaction steps of methanogenic pathway, is divided into two types: cytoplasmic HdrABC in most methanogens and membrane-bound HdrED in Methanosarcina species. In methanotrophs and methyltrophs methane is oxidized to form formaldehyde, which is at the diverging point for further oxidation to CO2 for energy source and assimilation for biosynthesis. There are three pathways that convert formaldehyde to C2 or C3 compounds: serine pathway, ribulose monophosphate pathway, and xylulose monophosphate pathway. The first two pathways are found in prokaryotes and the third is found in yeast. As a special case of methylotrophs, various amines can be used as carbon sources in trimethylamine metabolism.

Serine biosynthesis, glycerate-3P => serine (module M00020, complete in this genome)
1. 3-Phospho-D-glycerate => 3-Phosphonooxypyruvate. 3-Phospho-D-glycerate + NAD+ <=> 3-Phosphonooxypyruvate + NADH + H+ (R01513, EC 1.1.1.95). Catalysed by D-3-phosphoglycerate dehydrogenase / 2-oxoglutarate reductase: serA (NHM04_09710), NHM04_17030.
2. 3-Phosphonooxypyruvate => O-Phospho-L-serine. O-Phospho-L-serine + 2-Oxoglutarate <=> 3-Phosphonooxypyruvate + L-Glutamate (R04173, EC 2.6.1.52). Catalysed by phosphoserine aminotransferase: NHM04_17025.
3. O-Phospho-L-serine => L-Serine. O-Phospho-L-serine + H2O <=> L-Serine + Orthophosphate (R00582, EC 3.1.3.3). Catalysed by phosphoserine phosphatase: serB (NHM04_08625); phosphoserine / homoserine phosphotransferase: thrH (NHM04_02005).

Formaldehyde assimilation, xylulose monophosphate pathway (module M00344, partly present)
1. Formaldehyde => Glycerone. Reaction R01440. No gene is listed for this step.
2. Glycerone => Glycerone phosphate. Reaction R01011. No gene is listed for this step.
3. Glycerone phosphate <=> D-Fructose 1,6-bisphosphate. D-Fructose 1,6-bisphosphate <=> Glycerone phosphate + D-Glyceraldehyde 3-phosphate (R01068, EC 4.1.2.13). Catalysed by fructose-bisphosphate aldolase, class II: fbaA (NHM04_04285); fructose-bisphosphate aldolase, class I: NHM04_00955, NHM04_01115.
4. D-Fructose 1,6-bisphosphate => D-Fructose 6-phosphate. D-Fructose 1,6-bisphosphate + H2O <=> D-Fructose 6-phosphate + Orthophosphate (R00762, EC 3.1.3.11). Catalysed by fructose-1,6-bisphosphatase I: NHM04_15840; fructose-1,6-bisphosphatase III: NHM04_04280.

Further reactions
Glycine => L-Serine. 5,10-Methylenetetrahydrofolate + Glycine + H2O <=> Tetrahydrofolate + L-Serine (R00945, EC 2.1.2.1). Catalysed by glycine hydroxymethyltransferase: NHM04_08390.
2-Phospho-D-glycerate <=> Phosphoenolpyruvate. 2-Phospho-D-glycerate <=> Phosphoenolpyruvate + H2O (R00658, EC 4.2.1.11). Catalysed by enolase 1/2/3: eno (NHM04_16870).
Phosphoenolpyruvate => Oxaloacetate. Orthophosphate + Oxaloacetate <=> H2O + Phosphoenolpyruvate + CO2 (R00345, EC 4.1.1.31). Catalysed by phosphoenolpyruvate carboxylase: ppc (NHM04_09000).
Oxaloacetate => (S)-Malate. (S)-Malate + NAD+ <=> Oxaloacetate + NADH + H+ (R00342, EC 1.1.1.37). Catalysed by malate dehydrogenase: NHM04_17140.
Acetate <=> Acetyl-CoA. ATP + Acetate + CoA <=> AMP + Diphosphate + Acetyl-CoA (R00235, EC 6.2.1.1). Catalysed by acetyl-CoA synthetase: acs (NHM04_14095).
(2R)-3-Sulfolactate => 3-Sulfopyruvate. (2R)-3-Sulfolactate + NAD+ <=> 3-Sulfopyruvate + NADH + H+ (R07136, EC 1.1.1.37). Catalysed by malate dehydrogenase: NHM04_17140.
D-Fructose 6-phosphate => D-Fructose 1,6-bisphosphate. ATP + D-Fructose 6-phosphate <=> ADP + D-Fructose 1,6-bisphosphate (R00756, EC 2.7.1.11). Catalysed by ATP-dependent phosphofructokinase / diphosphate-dependent phosphofructokinase: NHM04_00960.
L-Serine => 5,10-Methylenetetrahydromethanopterin. L-Serine + 5,6,7,8-Tetrahydromethanopterin <=> 5,10-Methylenetetrahydromethanopterin + Glycine + H2O (R09099, EC 2.1.2.1). Catalysed by glycine hydroxymethyltransferase: NHM04_08390.
2-Phospho-D-glycerate <=> 3-Phospho-D-glycerate (R01518, EC 5.4.2.11, 5.4.2.12). Catalysed by 2,3-bisphosphoglycerate-dependent phosphoglycerate mutase: NHM04_15730; 2,3-bisphosphoglycerate-independent phosphoglycerate mutase: gpmM (NHM04_09385).
S-(Hydroxymethyl)glutathione => S-Formylglutathione. S-(Hydroxymethyl)glutathione + NAD+ <=> S-Formylglutathione + NADH + H+ (R06983, EC 1.1.1.284). Catalysed by S-(hydroxymethyl)glutathione dehydrogenase / alcohol dehydrogenase: NHM04_09140.
S-Formylglutathione => Formate. S-Formylglutathione + H2O <=> Formate + Glutathione (R00527, EC 3.1.2.12). Catalysed by S-formylglutathione hydrolase: fghA (NHM04_09135).

Compounds on the reference map, across all species
CO2; Pyruvate; Acetyl-CoA; Acetate; Oxaloacetate; Glycine; Glyoxylate; Formate; L-Serine; Formaldehyde; Phosphoenolpyruvate; L-Tyrosine; D-Fructose 6-phosphate; Tetrahydrofolate; Glycerone phosphate; D-Glyceraldehyde 3-phosphate; Methanol; 5,10-Methylenetetrahydrofolate; (S)-Malate; Hydroxypyruvate; Glycerone; 3-Phospho-D-glycerate; D-Ribulose 5-phosphate; Methylamine; Acetyl phosphate; D-Xylulose 5-phosphate; CO; D-Glycerate; 2-Oxoadipate; D-Fructose 1,6-bisphosphate; Tyramine; Dimethylamine; Trimethylamine; Sulfoacetaldehyde; 2-Phospho-D-glycerate; Methanofuran; Coenzyme F420; Formylmethanofuran; O-Phospho-L-serine; S-Formylglutathione; N-Methyl-L-glutamate; Reduced coenzyme F420; Trimethylamine N-oxide; 5,6,7,8-Tetrahydromethanopterin; 5-Formyl-5,6,7,8-tetrahydromethanopterin; Methane; 3-Phosphonooxypyruvate; Coenzyme M; 2-(Methylthio)ethanesulfonate; 5,10-Methenyltetrahydromethanopterin; L-Malyl-CoA; 5,10-Methylenetetrahydromethanopterin; 5-Methyl-5,6,7,8-tetrahydromethanopterin; Coenzyme B; 5-Amino-6-(1-D-ribitylamino)uracil; Coenzyme M 7-mercaptoheptanoylthreonine-phosphate heterodisulfide; 3-Sulfopyruvate; D-arabino-Hex-3-ulose 6-phosphate; (2R)-O-Phospho-3-sulfolactate; (2R)-3-Sulfolactate; S-(Hydroxymethyl)glutathione; (R)-(Homo)2-citrate; 2-Oxopimelate; 2-Oxosuberate; 7-Oxoheptanoic acid; 7-Mercaptoheptanoic acid; 7-Mercaptoheptanoylthreonine; (-)-threo-Iso(homo)2-citrate; (R)-(Homo)3-citrate; (-)-threo-Iso(homo)3-citrate; 5-Methyl-H4SPT; Tetrahydrosarcinapterin; Coenzyme F420-3; Coenzyme F420-1; Coenzyme F420-0; 7,8-Didemethyl-8-hydroxy-5-deazariboflavin; (2S)-Lactyl-2-diphospho-5'-guanosine; (2S)-2-Phospholactate; cis-(Homo)2-aconitate; cis-(Homo)3-aconitate; gamma-Glutamyltyramine; (5-Formylfuran-3-yl)methyl phosphate; [5-(Aminomethyl)furan-3-yl]methyl phosphate; [5-(Aminomethyl)furan-3-yl]methyl diphosphate; (4-{4-[2-(gamma-L-Glutamylamino)ethyl]phenoxymethyl}furan-2-yl)methanamine; 5-Amino-5-(4-hydroxybenzyl)-6-(D-ribitylimino)-5,6-dihydrouracil; Dehydro coenzyme F420-0; Enolpyruvoyl-2-diphospho-5'-guanosine

Modules complete in this genome
Serine biosynthesis, glycerate-3P => serine (M00020)

Related pathways
Glycolysis / Gluconeogenesis; Pentose phosphate pathway; Glycine, serine and threonine metabolism; Lysine biosynthesis; Glyoxylate and dicarboxylate metabolism; Other carbon fixation pathways; Riboflavin metabolism; Folate biosynthesis; Nitrogen metabolism; Sulfur metabolism
